Fatty acid activation in Ruegeria halocynthiae MOLA R1 13b
Subsystem of EMBL GEMs Ruegeria halocynthiae MOLA R1 13b, a genome-scale metabolic model of Ruegeria halocynthiae MOLA R1 13b. It holds 3 reactions and 3 genes.
The model file names no subsystems; reactions are grouped by the subsystem or pathway that their identifiers have in BiGG, VMH, KEGG or MetaCyc, so a group may be only a fragment of its pathway.

1. Fatty acid  CoA ligase  hexadecanoate, EC 6.2.1.3
   ATP + CoA + Hexadecanoate (n-C16:0) => AMP + Palmitoyl-CoA (n-C16:0CoA) + Diphosphate  (cytosol)
   Genes: WP_037311307.1 or WP_037314571.1 or WP_037315347.1

2. Fatty acid  CoA ligase  hexadecenoate
   ATP + CoA + Hexadecenoate (n-C16:1) => AMP + Hexadecenoyl-CoA (n-C16:1CoA) + Diphosphate  (cytosol)
   Genes: WP_037311307.1 or WP_037315347.1

3. Fatty acid  CoA ligase  octadecenoate
   ATP + CoA + Octadecenoate (n-C18:1) => AMP + Octadecenoyl-CoA (n-C18:1CoA) + Diphosphate  (cytosol)
   Genes: WP_037311307.1 or WP_037315347.1